Organism: Erythrobacter longus. Proteins placed by automatic annotation (unreviewed entries).

Sub-pathway: thiamine phosphate from 4-amino-2-methyl-5-diphosphomethylpyrimidine and 4-methyl-5-(2-phosphoethyl)-thiazole
Step 1 of 1: thiamine phosphate synthase (EC 2.5.1.3). Genes: thiE (EH31_00910, A0A074MCQ4)
  2-[(2R,5Z)-2-carboxy-4-methylthiazol-5(2H)-ylidene]ethyl phosphate + 4-amino-2-methyl-5-(diphosphooxymethyl)pyrimidine + 2 H(+) = thiamine phosphate + CO2 + diphosphate [RHEA:47844]
  2-(2-carboxy-4-methylthiazol-5-yl)ethyl phosphate + 4-amino-2-methyl-5-(diphosphooxymethyl)pyrimidine + 2 H(+) = thiamine phosphate + CO2 + diphosphate [RHEA:47848]
  4-methyl-5-(2-phosphooxyethyl)-thiazole + 4-amino-2-methyl-5-(diphosphooxymethyl)pyrimidine + H(+) = thiamine phosphate + diphosphate [RHEA:22328]

Sub-pathway: thiamine diphosphate from thiamine phosphate
Step 1 of 1: thiamine-phosphate kinase (EC 2.7.4.16). Genes: thiL (EH31_07380, A0A074M7V8)
  thiamine phosphate + ATP = thiamine diphosphate + ADP [RHEA:15913]

Not placed at a step:
Member: phosphomethylpyrimidine synthase (EC 4.1.99.17). Genes: thiC (EH31_05850, A0A074MFF8)
  5-amino-1-(5-phospho-beta-D-ribosyl)imidazole + S-adenosyl-L-methionine = 4-amino-2-methyl-5-(phosphooxymethyl)pyrimidine + CO + 5'-deoxyadenosine + formate + L-methionine + 3 H(+) [RHEA:24840]
Member: thiazole synthase (EC 2.8.1.10). Genes: thiG (EH31_12310, A0A074MC46)
  [ThiS sulfur-carrier protein]-C-terminal-Gly-aminoethanethioate + 2-iminoacetate + 1-deoxy-D-xylulose 5-phosphate = [ThiS sulfur-carrier protein]-C-terminal Gly-Gly + 2-[(2R,5Z)-2-carboxy-4-methylthiazol-5(2H)-ylidene]ethyl phosphate + 2 H2O + H(+) [RHEA:26297]
Member: aminopyrimidine aminohydrolase (EC 3.5.99.2). Genes: EH31_10265 (A0A074MF26)
  4-amino-5-aminomethyl-2-methylpyrimidine + H2O = 4-amino-5-hydroxymethyl-2-methylpyrimidine + NH4(+) [RHEA:31799]
  thiamine + H2O = 5-(2-hydroxyethyl)-4-methylthiazole + 4-amino-5-hydroxymethyl-2-methylpyrimidine + H(+) [RHEA:17509]
Other members. Genes: EH31_16145 (A0A074M2M7)

Pathway: thiamine diphosphate biosynthesis (cofactor biosynthesis) in Erythrobacter longus.
